1,4-dihydroxy-2-naphthoate biosynthesis II (plants)

Organism: Zea mays Oh43
Source: MaizeGDB_E2P2_Oh43 E2P2 pathway table (computationally predicted pathway/genome database)

Identifier: PWY-5791
Synonyms: DHNA biosynthesis
Pathway class: 1,4-Dihydroxy-2-Naphthoate Biosynthesis
Linked pathways: chorismate -> chorismate biosynthesis I

Summary (from the reference record of this pathway):
1,4-dihydroxy-2-naphthoate is a branch point metabolite leading to the biosynthesis of menaquinone (vitamin K2, in bacteria), phylloquinone (vitamin K1 in plants), and many plant pigments, including some two-ring naphthoquinones (such as lawsone and juglone) and the three-ring anthraquinones (such as alizarin and munjistin). These pigments are mostly found in Rubiaceae, where at least some of them are phytoalexins involved in plant defense. Many of these pigments were used as dyes since the early human history. The benzenoid ring (or A ring) of 1,4-dihydroxy-2-naphthoate is derived from chorismate, derived via the shikimate pathway. The quinone ring (or B ring) is formed by addition of 2-oxoglutarate. In plant cell cultures protein synthesis and enzyme activities of isochorismate synthase, O-succinylbenzoate synthase, and O-succinylbenzoate-CoA ligase were found coincide with quinone production. Note that the plant pathway and the bacterial pathway differ at the step of O-succinylbenzoate-CoA ligase. The plant enzyme, shown here, hydrolyzes ATP to ADP and phosphate. The bacterial enzymes, such as o-succinylbenzoate—CoA ligase from Escherichia coli, hydrolyze ATP to AMP and pyrophosphate.

Reactions in order:
1. chorismate => isochorismate (EC 5.4.4.2; ISOCHORSYN-RXN)
   enzyme: isochorismate synthase, encoded by Zm00039ab317130
2. H+ + isochorismate + 2-oxoglutarate => (1R,2S,5S,6S)-2-succinyl-5-enolpyruvyl-6-hydroxycyclohex-3-ene-1-carboxylate + CO2 (EC 2.2.1.9; 2.5.1.64-RXN)
   enzyme: 2-succinyl-5-enolpyruvyl-6-hydroxy-3-cyclohexene-1-carboxylic-acid synthase, encoded by Zm00039ab250680, Zm00039ab250690
3. (1R,2S,5S,6S)-2-succinyl-5-enolpyruvyl-6-hydroxycyclohex-3-ene-1-carboxylate => (1R,6R)-6-hydroxy-2-succinylcyclohexa-2,4-diene-1-carboxylate + pyruvate (EC 4.2.99.20; RXN-9310)
   enzyme: 2-succinyl-6-hydroxy-2,4-cyclohexadiene-1-carboxylate synthase, encoded by Zm00039ab146980, Zm00039ab250680, Zm00039ab250690
4. (1R,6R)-6-hydroxy-2-succinylcyclohexa-2,4-diene-1-carboxylate => 2-succinylbenzoate + H2O (EC 4.2.1.113; O-SUCCINYLBENZOATE-COA-SYN-RXN)
   enzyme: o-succinylbenzoate synthase, encoded by Zm00039ab250680, Zm00039ab250690
5. ATP + 2-succinylbenzoate + coenzyme A => 4-(2'-carboxyphenyl)-4-oxobutyryl-CoA + ADP + phosphate (EC 6.2.1.26; RXN-7614)
   enzyme: o-succinylbenzoate--CoA ligase, encoded by Zm00039ab267560
6. H+ + 4-(2'-carboxyphenyl)-4-oxobutyryl-CoA => 1,4-dihydroxy-2-naphthoyl-CoA + H2O (EC 4.1.3.36; NAPHTHOATE-SYN-RXN)
   enzyme: 1,4-dihydroxy-2-naphthoyl-CoA synthase, encoded by Zm00039ab022370, Zm00039ab159510, Zm00039ab244190
7. 1,4-dihydroxy-2-naphthoyl-CoA + H2O => H+ + 1,4-dihydroxy-2-naphthoate + coenzyme A (EC 3.1.2.28; RXN-9311)
   enzyme: 1,4-dihydroxy-2-naphthoyl-CoA hydrolase, encoded by Zm00039ab033950, Zm00039ab221990, Zm00039ab250680, Zm00039ab250690, Zm00039ab312640, Zm00039ab426730, Zm00039ab426740

Genes (13): Zm00039ab317130, Zm00039ab250680, Zm00039ab250690, Zm00039ab146980, Zm00039ab267560, Zm00039ab022370, Zm00039ab159510, Zm00039ab244190, Zm00039ab033950, Zm00039ab221990, Zm00039ab312640, Zm00039ab426730, Zm00039ab426740
